MapMan bin: Protein modification > glycosylation > N-linked glycosylation > dolichol-phosphate-linked oligosaccharide precursor assembly > alpha-1,2-mannosyltransferase (ALG9)
Species: Tripterygium wilfordii
Database: MapMan bin assignment (PLAZA 5.0)
Identifier: 18.1.1.4.8
Parent bin: Protein modification > glycosylation > N-linked glycosylation > dolichol-phosphate-linked oligosaccharide precursor assembly

Genes assigned to this bin (2):
- TWI38G1600
- TWI39G1070
